One subsystem of AGORA2 Megasphaera elsdenii DSM 20460, a genome-scale metabolic model of Megasphaera elsdenii DSM 20460, version 2.01: 115 reactions and 8 genes.
Reactions are grouped by the subsystem they have in other AGORA2 strains.

- 10-methyl-undecanoyl-ACP + proton + Malonyl-[acyl-carrier protein] -> 12-methyl-3-oxo-tridecanoyl-ACP + acyl carrier protein + Carbon dioxide in the cytoplasm. 10-methyl-undecanoyl-ACPmalonyl-[acyl-carrier-protein] C-acyltransferase (decarboxylating) (EC 2.3.1.41), encoded by g.28311.CDS.262 and g.28311.CDS.496.
- 12-methyl-3-oxo-tridecanoyl-ACP + proton + Nicotinamide adenine dinucleotide phosphate - reduced <-> 12-methyl-3-hydroxy-tridecanoyl-ACP + Nicotinamide adenine dinucleotide phosphate in the cytoplasm. 12-methyl-3-oxo-tridecanoyl-ACPNADP+ oxidoreductase (EC 1.1.1.100), encoded by g.28311.CDS.76 or g.28311.CDS.1924.
- acyl carrier protein + ATP + laurate -> AMP + Dodecanoyl-ACP (n-C12:0ACP) + Diphosphate in the cytoplasm. acyl-[acyl-carrier-protein] synthetase  (n-C12:0) (EC 6.2.1.20), no gene assigned.
- Dodecanoyl-ACP (n-C12:0ACP) + proton + Malonyl-[acyl-carrier protein] -> 3-Oxotetradecanoyl-[acyl-carrier protein] + acyl carrier protein + Carbon dioxide in the cytoplasm. 3-oxoacyl-[acyl-carrier-protein] synthase (n-C14:0) (EC 2.3.1.41), encoded by g.28311.CDS.262 and g.28311.CDS.496.
- 3-Oxotetradecanoyl-[acyl-carrier protein] + proton + Nicotinamide adenine dinucleotide phosphate - reduced <-> (R)-3-Hydroxytetradecanoyl-[acyl-carrier protein] + Nicotinamide adenine dinucleotide phosphate in the cytoplasm. 3-oxoacyl-[acyl-carrier-protein] reductase (n-C14:0) (EC 1.1.1.100), encoded by g.28311.CDS.76 or g.28311.CDS.1924.
- (R)-3-Hydroxytetradecanoyl-[acyl-carrier protein] -> Water + trans-Tetradec-2-enoyl-[acyl-carrier protein] in the cytoplasm. 3-hydroxyacyl-[acyl-carrier-protein] dehydratase (n-C14:0) (EC 4.2.1.59), no gene assigned.
- proton + Nicotinamide adenine dinucleotide - reduced + trans-Tetradec-2-enoyl-[acyl-carrier protein] -> Myristoyl-ACP (n-C14:0ACP) + Nicotinamide adenine dinucleotide in the cytoplasm. enoyl-[acyl-carrier-protein] reductase (NADH) (n-C14:0) (EC 1.3.1.9), no gene assigned.
- proton + Malonyl-[acyl-carrier protein] + Myristoyl-ACP (n-C14:0ACP) -> 3-Oxohexadecanoyl-[acyl-carrier protein] + acyl carrier protein + Carbon dioxide in the cytoplasm. 3-oxoacyl-[acyl-carrier-protein] synthase (n-C16:0) (EC 2.3.1.41), encoded by g.28311.CDS.262 and g.28311.CDS.496.
- 3-Oxohexadecanoyl-[acyl-carrier protein] + proton + Nicotinamide adenine dinucleotide phosphate - reduced <-> R-3-hydroxypalmitoyl-[acyl-carrier protein] + Nicotinamide adenine dinucleotide phosphate in the cytoplasm. 3-oxoacyl-[acyl-carrier-protein] reductase (n-C16:0) (EC 1.1.1.100), encoded by g.28311.CDS.76 or g.28311.CDS.1924.
- R-3-hydroxypalmitoyl-[acyl-carrier protein] -> Water + trans-Hexadec-2-enoyl-[acyl-carrier protein] in the cytoplasm. 3-hydroxyacyl-[acyl-carrier-protein] dehydratase (n-C16:0) (EC 4.2.1.59), no gene assigned.
- proton + Nicotinamide adenine dinucleotide - reduced + trans-Hexadec-2-enoyl-[acyl-carrier protein] -> Nicotinamide adenine dinucleotide + Palmitoyl-ACP (n-C16:0ACP) in the cytoplasm. enoyl-[acyl-carrier-protein] reductase (NADH) (n-C16:0) (EC 1.3.1.9), no gene assigned.
- proton + Malonyl-[acyl-carrier protein] + Palmitoyl-ACP (n-C16:0ACP) -> 3-Oxooctadecanoyl-[acyl-carrier protein] + acyl carrier protein + Carbon dioxide in the cytoplasm. 3-oxoacyl-[acyl-carrier-protein] synthase (n-C18:0) (EC 2.3.1.41), encoded by g.28311.CDS.262 and g.28311.CDS.496.
- 3-Oxooctadecanoyl-[acyl-carrier protein] + proton + Nicotinamide adenine dinucleotide phosphate - reduced <-> (R)-3-Hydroxyoctadecanoyl-[acyl-carrier protein] + Nicotinamide adenine dinucleotide phosphate in the cytoplasm. 3-oxoacyl-[acyl-carrier-protein] reductase (n-C18:0) (EC 1.1.1.100), encoded by g.28311.CDS.76 or g.28311.CDS.1924.
- (R)-3-Hydroxyoctadecanoyl-[acyl-carrier protein] -> Water + trans-octadec-2-enoyl-[acyl-carrier protein] in the cytoplasm. 3-hydroxyacyl-[acyl-carrier-protein] dehydratase (n-C18:0) (EC 4.2.1.59), no gene assigned.
- proton + Nicotinamide adenine dinucleotide - reduced + trans-octadec-2-enoyl-[acyl-carrier protein] -> Nicotinamide adenine dinucleotide + Octadecanoyl-ACP (n-C18:0ACP) in the cytoplasm. enoyl-[acyl-carrier-protein] reductase (NADH) (n-C18:0) (EC 1.3.1.9), no gene assigned.
- 12-methyl-tridecanoyl-ACP + proton + Malonyl-[acyl-carrier protein] -> 14-methyl-3-oxo-pentadecanoyl-ACP + acyl carrier protein + Carbon dioxide in the cytoplasm. 12-methyl-tridecanoyl-ACPmalonyl-[acyl-carrier-protein] C-acyltransferase (decarboxylating) (EC 2.3.1.41), encoded by g.28311.CDS.262 and g.28311.CDS.496.
- 14-methyl-3-oxo-pentadecanoyl-ACP + proton + Nicotinamide adenine dinucleotide phosphate - reduced <-> 14-methyl-3-hydroxy-pentadecanoyl-ACP + Nicotinamide adenine dinucleotide phosphate in the cytoplasm. 14-methyl-3-oxo-pentadecanoyl-ACPNADP+ oxidoreductase (EC 1.1.1.100), encoded by g.28311.CDS.76 or g.28311.CDS.1924.
- 2-methylpropionyl-ACP,isobutyryl-ACP + proton + Malonyl-[acyl-carrier protein] -> 4-methyl-3-oxo-pentanoyl-ACP + acyl carrier protein + Carbon dioxide in the cytoplasm. 2-methylpropionyl-ACPmalonyl-[acyl-carrier-protein] C-acyltransferase (decarboxylating) (EC 2.3.1.41), encoded by g.28311.CDS.262 and g.28311.CDS.496.
- 4-methyl-3-oxo-pentanoyl-ACP + proton + Nicotinamide adenine dinucleotide phosphate - reduced <-> 4-methyl-3-hydroxy-pentanoyl-ACP + Nicotinamide adenine dinucleotide phosphate in the cytoplasm. 4-methyl-3-oxo-pentanoyl-ACPNADP+ oxidoreductase (EC 1.1.1.100), encoded by g.28311.CDS.76 or g.28311.CDS.1924.
- 3-methylbutanoyl-ACP,isovaleryl-ACP + proton + Malonyl-[acyl-carrier protein] -> 5-methyl-3-oxo-hexanoyl-ACP + acyl carrier protein + Carbon dioxide in the cytoplasm. 3-methylbutanoyl-ACPmalonyl-[acyl-carrier-protein] C-acyltransferase (decarboxylating) (EC 2.3.1.41), encoded by g.28311.CDS.262 and g.28311.CDS.496.
- 5-methyl-3-oxo-hexanoyl-ACP + proton + Nicotinamide adenine dinucleotide phosphate - reduced <-> 5-methyl-3-hydroxy-hexanoyl-ACP + Nicotinamide adenine dinucleotide phosphate in the cytoplasm. 5-methyl-3-oxo-hexanoyl-ACPNADP+ oxidoreductase (EC 1.1.1.100), encoded by g.28311.CDS.76 or g.28311.CDS.1924.
- 5-methyl-3-hydroxy-hexanoyl-ACP -> 5-methyl-trans-hex-2-enoyl-ACP + Water in the cytoplasm. 5-methyl-3-hydroxy-hexanoyl-ACP hydro-lyase (EC 4.2.1.59), no gene assigned.
- 5-methyl-trans-hex-2-enoyl-ACP + proton + Nicotinamide adenine dinucleotide - reduced -> 5-methyl-hexanoyl-ACP + Nicotinamide adenine dinucleotide in the cytoplasm. 5-methyl-trans-hex-2-enoyl-ACPNAD+ oxidoreductase (A-specific) (EC 1.3.1.9), no gene assigned.
- 5-methyl-hexanoyl-ACP + proton + Malonyl-[acyl-carrier protein] -> 7-methyl-3-oxo-octanoyl-ACP + acyl carrier protein + Carbon dioxide in the cytoplasm. 5-methyl-hexanoyl-ACPmalonyl-[acyl-carrier-protein] C-acyltransferase (decarboxylating) (EC 2.3.1.41), encoded by g.28311.CDS.262 and g.28311.CDS.496.
- 7-methyl-3-oxo-octanoyl-ACP + proton + Nicotinamide adenine dinucleotide phosphate - reduced <-> 7-methyl-3-hydroxy-octanoyl-ACP + Nicotinamide adenine dinucleotide phosphate in the cytoplasm. 7-methyl-3-oxo-octanoyl-ACPNADP+ oxidoreductase (EC 1.1.1.100), encoded by g.28311.CDS.76 or g.28311.CDS.1924.
- 7-methyl-3-hydroxy-octanoyl-ACP -> 7-methyl-trans-oct-2-enoyl-ACP + Water in the cytoplasm. 7-methyl-3-hydroxy-octanoyl-ACP hydro-lyase (EC 4.2.1.59), no gene assigned.
- 7-methyl-trans-oct-2-enoyl-ACP + proton + Nicotinamide adenine dinucleotide - reduced -> 7-methyl-octanoyl-ACP + Nicotinamide adenine dinucleotide in the cytoplasm. 7-methyl-trans-oct-2-enoyl-ACPNAD+ oxidoreductase (A-specific) (EC 1.3.1.9), no gene assigned.
- 7-methyl-octanoyl-ACP + proton + Malonyl-[acyl-carrier protein] -> 9-methyl-3-oxo-decanoyl-ACP + acyl carrier protein + Carbon dioxide in the cytoplasm. 7-methyl-octanoyl-ACPmalonyl-[acyl-carrier-protein] C-acyltransferase (decarboxylating) (EC 2.3.1.41), encoded by g.28311.CDS.262 and g.28311.CDS.496.
- 9-methyl-3-oxo-decanoyl-ACP + proton + Nicotinamide adenine dinucleotide phosphate - reduced <-> 9-methyl-3-hydroxy-decanoyl-ACP + Nicotinamide adenine dinucleotide phosphate in the cytoplasm. 9-methyl-3-oxo-decanoyl-ACPNADP+ oxidoreductase (EC 1.1.1.100), encoded by g.28311.CDS.76 or g.28311.CDS.1924.
- 9-methyl-3-hydroxy-decanoyl-ACP -> 9-methyl-trans-dec-2-enoyl-ACP + Water in the cytoplasm. 9-methyl-3-hydroxy-decanoyl-ACP hydro-lyase (EC 4.2.1.59), no gene assigned.
- 9-methyl-trans-dec-2-enoyl-ACP + proton + Nicotinamide adenine dinucleotide - reduced -> 9-methyl-decanoyl-ACP + Nicotinamide adenine dinucleotide in the cytoplasm. 9-methyl-trans-dec-2-enoyl-ACPNAD+ oxidoreductase (A-specific) (EC 1.3.1.9), no gene assigned.
- 9-methyl-decanoyl-ACP + proton + Malonyl-[acyl-carrier protein] -> 11-methyl-3-oxo-dodecanoyl-ACP + acyl carrier protein + Carbon dioxide in the cytoplasm. 9-methyl-decanoyl-ACPmalonyl-[acyl-carrier-protein] C-acyltransferase (decarboxylating) (EC 2.3.1.41), encoded by g.28311.CDS.262 and g.28311.CDS.496.
- 11-methyl-3-oxo-dodecanoyl-ACP + proton + Nicotinamide adenine dinucleotide phosphate - reduced <-> 11-methyl-3-hydroxy-dodecanoyl-ACP + Nicotinamide adenine dinucleotide phosphate in the cytoplasm. 11-methyl-3-oxo-dodecanoyl-ACPNADP+ oxidoreductase (EC 1.1.1.100), encoded by g.28311.CDS.76 or g.28311.CDS.1924.
- 11-methyl-3-hydroxy-dodecanoyl-ACP -> 11-methyl-trans-dodec-2-enoyl-ACP + Water in the cytoplasm. 11-methyl-3-hydroxy-dodecanoyl-ACP hydro-lyase (EC 4.2.1.59), no gene assigned.
- 11-methyl-trans-dodec-2-enoyl-ACP + proton + Nicotinamide adenine dinucleotide - reduced -> 11-methyl-dodecanoyl-ACP + Nicotinamide adenine dinucleotide in the cytoplasm. 11-methyl-trans-dodec-2-enoyl-ACPNAD+ oxidoreductase (A-specific) (EC 1.3.1.9), no gene assigned.
- 11-methyl-dodecanoyl-ACP + proton + Malonyl-[acyl-carrier protein] -> 13-methyl-3-oxo-tetra-decanoyl-ACP + acyl carrier protein + Carbon dioxide in the cytoplasm. 11-methyl-dodecanoyl-ACPmalonyl-[acyl-carrier-protein] C-acyltransferase (decarboxylating) (EC 2.3.1.41), encoded by g.28311.CDS.262 and g.28311.CDS.496.
- 13-methyl-3-oxo-tetra-decanoyl-ACP + proton + Nicotinamide adenine dinucleotide phosphate - reduced <-> 13-methyl-3-hydroxy-tetra-decanoyl-ACP + Nicotinamide adenine dinucleotide phosphate in the cytoplasm. 13-methyl-3-oxo-tetra-decanoyl-ACPNADP+ oxidoreductase (EC 1.1.1.100), encoded by g.28311.CDS.76 or g.28311.CDS.1924.
- 13-methyl-3-hydroxy-tetra-decanoyl-ACP -> 13-methyl-trans-tetra-dec-2-enoyl-ACP + Water in the cytoplasm. 13-methyl-3-hydroxy-tetra-decanoyl-ACP hydro-lyase (EC 4.2.1.59), no gene assigned.
- 13-methyl-trans-tetra-dec-2-enoyl-ACP + proton + Nicotinamide adenine dinucleotide - reduced -> 13-methyl-tetra-decanoyl-ACP + Nicotinamide adenine dinucleotide in the cytoplasm. 13-methyl-trans-tetra-dec-2-enoyl-ACPNAD+ oxidoreductase (A-specific) (EC 1.3.1.9), no gene assigned.
- 13-methyl-tetra-decanoyl-ACP + proton + Malonyl-[acyl-carrier protein] -> 15-methyl-3-oxo-hexa-decanoyl-ACP + acyl carrier protein + Carbon dioxide in the cytoplasm. 13-methyl-tetra-decanoyl-ACPmalonyl-[acyl-carrier-protein] C-acyltransferase (decarboxylating) (EC 2.3.1.41), encoded by g.28311.CDS.262 and g.28311.CDS.496.
- 15-methyl-3-oxo-hexa-decanoyl-ACP + proton + Nicotinamide adenine dinucleotide phosphate - reduced <-> 15-methyl-3-hydroxy-hexa-decanoyl-ACP + Nicotinamide adenine dinucleotide phosphate in the cytoplasm. 15-methyl-3-oxo-hexa-decanoyl-ACPNADP+ oxidoreductase (EC 1.1.1.100), encoded by g.28311.CDS.76 or g.28311.CDS.1924.
- 15-methyl-3-hydroxy-hexa-decanoyl-ACP -> 15-methyl-trans-hexa-dec-2-enoyl-ACP + Water in the cytoplasm. 15-methyl-3-hydroxy-hexa-decanoyl-ACP hydro-lyase (EC 4.2.1.59), no gene assigned.
- 15-methyl-trans-hexa-dec-2-enoyl-ACP + proton + Nicotinamide adenine dinucleotide - reduced -> 15-methyl-hexa-decanoyl-ACP + Nicotinamide adenine dinucleotide in the cytoplasm. 15-methyl-trans-hexa-dec-2-enoyl-ACPNAD+ oxidoreductase (A-specific) (EC 1.3.1.9), no gene assigned.
- 2-methylbutanoyl-ACP,2-methylbutyryl-ACP + proton + Malonyl-[acyl-carrier protein] -> 4-methyl-3-oxo-hexanoyl-ACP + acyl carrier protein + Carbon dioxide in the cytoplasm. 4-methyl-3-oxo-hexanoyl-ACPmalonyl-[acyl-carrier-protein] C-acyltransferase (decarboxylating) (EC 2.3.1.41), encoded by g.28311.CDS.262 and g.28311.CDS.496.
- 4-methyl-3-oxo-hexanoyl-ACP + proton + Nicotinamide adenine dinucleotide phosphate - reduced <-> 4-methyl-3-hydroxy-hexanoyl-ACP + Nicotinamide adenine dinucleotide phosphate in the cytoplasm. 4-methyl-3-oxo-hexanoyl-ACPNADP+ oxidoreductase (EC 1.1.1.100), encoded by g.28311.CDS.76 or g.28311.CDS.1924.
- 4-methyl-3-hydroxy-hexanoyl-ACP -> 4-methyl-trans-hex-2-enoyl-ACP + Water in the cytoplasm. 4-methyl-3-hydroxy-hexanoyl-ACP hydro-lyase (EC 4.2.1.59), no gene assigned.
- 4-methyl-trans-hex-2-enoyl-ACP + proton + Nicotinamide adenine dinucleotide - reduced -> 4-methyl-hexanoyl-ACP + Nicotinamide adenine dinucleotide in the cytoplasm. 4-methyl-trans-hex-2-enoyl-ACPNAD+ oxidoreductase (A-specific) (EC 1.3.1.9), no gene assigned.
- 4-methyl-hexanoyl-ACP + proton + Malonyl-[acyl-carrier protein] -> 6-methyl-3-oxo-octanoyl-ACP + acyl carrier protein + Carbon dioxide in the cytoplasm. 4-methyl-hexanoyl-ACPmalonyl-[acyl-carrier-protein] C-acyltransferase (decarboxylating) (EC 2.3.1.41), encoded by g.28311.CDS.262 and g.28311.CDS.496.
- 6-methyl-3-oxo-octanoyl-ACP + proton + Nicotinamide adenine dinucleotide phosphate - reduced <-> 6-methyl-3-hydroxy-octanoyl-ACP + Nicotinamide adenine dinucleotide phosphate in the cytoplasm. 6-methyl-3-oxo-octanoyl-ACPNADP+ oxidoreductase (EC 1.1.1.100), encoded by g.28311.CDS.76 or g.28311.CDS.1924.
- 6-methyl-3-hydroxy-octanoyl-ACP -> 6-methyl-trans-oct-2-enoyl-ACP + Water in the cytoplasm. 6-methyl-3-hydroxy-octanoyl-ACP hydro-lyase (EC 4.2.1.59), no gene assigned.
- 6-methyl-trans-oct-2-enoyl-ACP + proton + Nicotinamide adenine dinucleotide - reduced -> 6-methyl-octanoyl-ACP + Nicotinamide adenine dinucleotide in the cytoplasm. 6-methyl-trans-oct-2-enoyl-ACPNAD+ oxidoreductase (A-specific) (EC 1.3.1.9), no gene assigned.
- 6-methyl-octanoyl-ACP + proton + Malonyl-[acyl-carrier protein] -> 8-methyl-3-oxo-decanoyl-ACP + acyl carrier protein + Carbon dioxide in the cytoplasm. 6-methyl-octanoyl-ACPmalonyl-[acyl-carrier-protein] C-acyltransferase (decarboxylating) (EC 2.3.1.41), encoded by g.28311.CDS.262 and g.28311.CDS.496.
- 8-methyl-3-oxo-decanoyl-ACP + proton + Nicotinamide adenine dinucleotide phosphate - reduced <-> 8-methyl-3-hydroxy-decanoyl-ACP + Nicotinamide adenine dinucleotide phosphate in the cytoplasm. 8-methyl-3-oxo-decanoyl-ACPNADP+ oxidoreductase (EC 1.1.1.100), encoded by g.28311.CDS.76 or g.28311.CDS.1924.
- 8-methyl-3-hydroxy-decanoyl-ACP -> 8-methyl-trans-dec-2-enoyl-ACP + Water in the cytoplasm. 8-methyl-3-hydroxy-decanoyl-ACP hydro-lyase (EC 4.2.1.59), no gene assigned.
- 8-methyl-trans-dec-2-enoyl-ACP + proton + Nicotinamide adenine dinucleotide - reduced -> 8-methyl-decanoyl-ACP + Nicotinamide adenine dinucleotide in the cytoplasm. 8-methyl-trans-dec-2-enoyl-ACPNAD+ oxidoreductase (A-specific) (EC 1.3.1.9), no gene assigned.
- 8-methyl-decanoyl-ACP + proton + Malonyl-[acyl-carrier protein] -> 10-methyl-3-oxo-dodecanoyl-ACP + acyl carrier protein + Carbon dioxide in the cytoplasm. 8-methyl-decanoyl-ACPmalonyl-[acyl-carrier-protein] C-acyltransferase (decarboxylating) (EC 2.3.1.41), encoded by g.28311.CDS.262 and g.28311.CDS.496.
- 10-methyl-3-oxo-dodecanoyl-ACP + proton + Nicotinamide adenine dinucleotide phosphate - reduced <-> 10-methyl-3-hydroxy-dodecanoyl-ACP + Nicotinamide adenine dinucleotide phosphate in the cytoplasm. 10-methyl-3-oxo-dodecanoyl-ACPNADP+ oxidoreductase (EC 1.1.1.100), encoded by g.28311.CDS.76 or g.28311.CDS.1924.
- 10-methyl-3-hydroxy-dodecanoyl-ACP -> 10-methyl-trans-dodec-2-enoyl-ACP + Water in the cytoplasm. 10-methyl-3-hydroxy-dodecanoyl-ACP hydro-lyase (EC 4.2.1.59), no gene assigned.
- 10-methyl-trans-dodec-2-enoyl-ACP + proton + Nicotinamide adenine dinucleotide - reduced -> 10-methyl-dodecanoyl-ACP + Nicotinamide adenine dinucleotide in the cytoplasm. 10-methyl-trans-dodec-2-enoyl-ACPNAD+ oxidoreductase (A-specific) (EC 1.3.1.9), no gene assigned.
- 10-methyl-dodecanoyl-ACP + proton + Malonyl-[acyl-carrier protein] -> 12-methyl-3-oxo-tetra-decanoyl-ACP + acyl carrier protein + Carbon dioxide in the cytoplasm. 10-methyl-dodecanoyl-ACPmalonyl-[acyl-carrier-protein] C-acyltransferase (decarboxylating) (EC 2.3.1.41), encoded by g.28311.CDS.262 and g.28311.CDS.496.
- 12-methyl-3-oxo-tetra-decanoyl-ACP + proton + Nicotinamide adenine dinucleotide phosphate - reduced <-> 12-methyl-3-hydroxy-tetra-decanoyl-ACP + Nicotinamide adenine dinucleotide phosphate in the cytoplasm. 12-methyl-3-oxo-tetra-decanoyl-ACPNADP+ oxidoreductase (EC 1.1.1.100), encoded by g.28311.CDS.76 or g.28311.CDS.1924.
- 12-methyl-3-hydroxy-tetra-decanoyl-ACP -> 12-methyl-trans-tetra-dec-2-enoyl-ACP + Water in the cytoplasm. 12-methyl-3-hydroxy-tetra-decanoyl-ACP hydro-lyase (EC 4.2.1.59), no gene assigned.
- 12-methyl-trans-tetra-dec-2-enoyl-ACP + proton + Nicotinamide adenine dinucleotide - reduced -> 12-methyl-tetra-decanoyl-ACP + Nicotinamide adenine dinucleotide in the cytoplasm. 12-methyl-trans-tetra-dec-2-enoyl-ACPNAD+ oxidoreductase (A-specific) (EC 1.3.1.9), no gene assigned.
- 12-methyl-tetra-decanoyl-ACP + proton + Malonyl-[acyl-carrier protein] -> 14-methyl-3-oxo-hexa-decanoyl-ACP + acyl carrier protein + Carbon dioxide in the cytoplasm. 12-methyl-tetra-decanoyl-ACPmalonyl-[acyl-carrier-protein] C-acyltransferase (decarboxylating) (EC 2.3.1.41), encoded by g.28311.CDS.262 and g.28311.CDS.496.
- 14-methyl-3-oxo-hexa-decanoyl-ACP + proton + Nicotinamide adenine dinucleotide phosphate - reduced <-> 14-methyl-3-hydroxy-hexa-decanoyl-ACP + Nicotinamide adenine dinucleotide phosphate in the cytoplasm. 14-methyl-3-oxo-hexa-decanoyl-ACPNADP+ oxidoreductase (EC 1.1.1.100), encoded by g.28311.CDS.76 or g.28311.CDS.1924.
- 14-methyl-3-hydroxy-hexa-decanoyl-ACP -> 14-methyl-trans-hexa-dec-2-enoyl-ACP + Water in the cytoplasm. 14-methyl-3-hydroxy-hexa-decanoyl-ACP hydro-lyase (EC 4.2.1.59), no gene assigned.
- 14-methyl-trans-hexa-dec-2-enoyl-ACP + proton + Nicotinamide adenine dinucleotide phosphate - reduced -> 14-methyl-hexa-decanoyl-ACP + Nicotinamide adenine dinucleotide phosphate in the cytoplasm. 14mtpalm2eACP[c][e]:nad[c]P+ oxidoreductase (A-specific) (EC 1.3.1.10), no gene assigned.
- 4-methyl-pentanoyl-ACP + proton + Malonyl-[acyl-carrier protein] -> 6-methyl-3-oxo-heptanoyl-ACP + acyl carrier protein + Carbon dioxide in the cytoplasm. 4-methyl-pentanoyl-ACPmalonyl-[acyl-carrier-protein] C-acyltransferase (decarboxylating) (EC 2.3.1.41), encoded by g.28311.CDS.262 and g.28311.CDS.496.
- 6-methyl-3-oxo-heptanoyl-ACP + proton + Nicotinamide adenine dinucleotide phosphate - reduced <-> 6-methyl-3-hydroxy-heptanoyl-ACP + Nicotinamide adenine dinucleotide phosphate in the cytoplasm. 6-methyl-3-oxo-heptanoyl-ACPNADP+ oxidoreductase (EC 1.1.1.100), encoded by g.28311.CDS.76 or g.28311.CDS.1924.
- 6-methyl-heptanoyl-ACP + proton + Malonyl-[acyl-carrier protein] -> 8-methyl-3-oxo-nonanoyl-ACP + acyl carrier protein + Carbon dioxide in the cytoplasm. 6-methyl-heptanoyl-ACPmalonyl-[acyl-carrier-protein] C-acyltransferase (decarboxylating) (EC 2.3.1.41), encoded by g.28311.CDS.262 and g.28311.CDS.496.
- 8-methyl-3-oxo-nonanoyl-ACP + proton + Nicotinamide adenine dinucleotide phosphate - reduced <-> 8-methyl-3-hydroxy-nonanoyl-ACP + Nicotinamide adenine dinucleotide phosphate in the cytoplasm. 8-methyl-3-oxo-nonanoyl-ACPNADP+ oxidoreductase (EC 1.1.1.100), encoded by g.28311.CDS.76 or g.28311.CDS.1924.
- 8-methyl-nonanoyl-ACP + proton + Malonyl-[acyl-carrier protein] -> 10-methyl-3-oxo-undecanoyl-ACP + acyl carrier protein + Carbon dioxide in the cytoplasm. 8-methyl-nonanoyl-ACPmalonyl-[acyl-carrier-protein] C-acyltransferase (decarboxylating) (EC 2.3.1.41), encoded by g.28311.CDS.262 and g.28311.CDS.496.
- 10-methyl-3-oxo-undecanoyl-ACP + proton + Nicotinamide adenine dinucleotide phosphate - reduced <-> 10-methyl-3-hydroxy-undecanoyl-ACP + Nicotinamide adenine dinucleotide phosphate in the cytoplasm. 10-methyl-3-oxo-undecanoyl-ACPNADP+ oxidoreductase (EC 1.1.1.100), encoded by g.28311.CDS.76 or g.28311.CDS.1924.
- 2-Methylprop-2-enoyl-CoA + Water -> (S)-3-Hydroxyisobutyryl-CoA in the cytoplasm. 3-hydroxyacyl-CoA dehydratase (3-hydroxyisobutyryl-CoA) (EC 4.2.1.17), encoded by g.28311.CDS.684.
- (R)-3-hydroxybutanoyl-CoA(4-) <-> crotonoyl-CoA(4-) + Water in the cytoplasm. 3-hydroxyacyl-CoA ((R)-3-hydroxybutanoyl-CoA) (EC 4.2.1.55), encoded by g.28311.CDS.1396 or g.28311.CDS.385.
- (S)-3-hydroxybutanoyl-CoA(4-) <-> crotonoyl-CoA(4-) + Water in the cytoplasm. 3-hydroxyacyl-CoA dehydratase (3-hydroxybutanoyl-CoA) (EC 4.2.1.17), encoded by g.28311.CDS.684.
- (S)-3-Hydroxyhexanoyl-CoA <-> Water + trans-Hex-2-enoyl-CoA in the cytoplasm. 3-hydroxyacyl-CoA dehydratase (3-hydroxyhexanoyl-CoA) (EC 4.2.1.17), encoded by g.28311.CDS.684.
- (S)-3-Hydroxyoctanoyl-CoA <-> Water + trans-Oct-2-enoyl-CoA in the cytoplasm. 3-hydroxyacyl-CoA dehydratase (3-hydroxyoctanoyl-CoA) (EC 4.2.1.17), encoded by g.28311.CDS.684.
- (S)-3-Hydroxydecanoyl-CoA <-> trans-Dec-2-enoyl-CoA + Water in the cytoplasm. 3-hydroxyacyl-CoA dehydratase (3-hydroxydecanoyl-CoA) (EC 4.2.1.17), encoded by g.28311.CDS.684.
- (S)-3-Hydroxydodecanoyl-CoA <-> trans-Dodec-2-enoyl-CoA + Water in the cytoplasm. 3-hydroxyacyl-CoA dehydratase (3-hydroxydodecanoyl-CoA) (EC 4.2.1.17), encoded by g.28311.CDS.684.
- (S)-3-Hydroxytetradecanoyl-CoA <-> Water + trans-Tetradec-2-enoyl-CoA in the cytoplasm. 3-hydroxyacyl-CoA dehydratase (3-hydroxytetradecanoyl-CoA) (EC 4.2.1.17), encoded by g.28311.CDS.684.
- (S)-3-Hydroxyhexadecanoyl-CoA <-> Water + trans-Hexadec-2-enoyl-CoA in the cytoplasm. 3-hydroxyacyl-CoA dehydratase (3-hydroxyhexadecanoyl-CoA) (EC 4.2.1.17), encoded by g.28311.CDS.684.
- 2-methylcrotonoyl-CoA(4-) + Water <-> (2S,3S)-3-hydroxy-2-methylbutanoyl-CoA(4-) in the cytoplasm. 2-Methylprop-2-enoyl-CoA (2-Methylbut-2-enoyl-CoA) (EC 4.2.1.17), encoded by g.28311.CDS.684.
- ATP + Coenzyme A + tetradecanoate (n-C14:0) <-> AMP + Diphosphate + Tetradecanoyl-CoA (n-C14:0CoA) in the cytoplasm. fatty-acid--CoA ligase (tetradecanoate), encoded by g.28311.CDS.899.
- ATP + Coenzyme A + Hexadecanoate (n-C16:0) -> AMP + Palmitoyl-CoA (n-C16:0CoA) + Diphosphate in the cytoplasm. C160 Fatty Acid Activation (EC 6.2.1.3), encoded by g.28311.CDS.899.
- ATP + Coenzyme A + Hexadecenoate (n-C16:1) <-> AMP + Hexadecenoyl-CoA (n-C16:1CoA) + Diphosphate in the cytoplasm. Fatty-Acid- Coenzyme A Ligase (Hexadecenoate), encoded by g.28311.CDS.899.
- ATP + Coenzyme A + octadecanoate (n-C18:0) -> AMP + Diphosphate + Stearoyl-CoA (n-C18:0CoA) in the cytoplasm. C180 Fatty Acid Activation (EC 6.2.1.3), encoded by g.28311.CDS.899.
- ATP + Coenzyme A + octadecenoate (n-C18:1) -> AMP + Octadecenoyl-CoA (n-C18:1CoA) + Diphosphate in the cytoplasm. C181 Fatty Acid Activation (EC 6.2.1.3), encoded by g.28311.CDS.899.
- ATP + Coenzyme A + Fatty acid (Anteiso-C15:0) <-> fa4coa,Anteiso-C15:0 CoA Anteisopentadecanoyl-CoA + AMP + Diphosphate in the cytoplasm. fatty-acid--CoA ligase (ANTEISO15) (EC 6.2.1.3), encoded by g.28311.CDS.899.
- ATP + Coenzyme A + Fatty acid (Anteiso-C17:0) <-> fa12coa,Anteiso-C17:0 CoA Anteisoheptadecanoyl-CoA + AMP + Diphosphate in the cytoplasm. fatty-acid--CoA ligase (ANTEISO17) (EC 6.2.1.3), encoded by g.28311.CDS.899.
- ATP + Coenzyme A + Fatty acid (Iso-C14:0) <-> AMP + fa1coa,Iso-C14:0 CoA Isotetradecanoyl-CoA + Diphosphate in the cytoplasm. fatty-acid--CoA ligase (ISO14) (EC 6.2.1.3), encoded by g.28311.CDS.899.
- ATP + Coenzyme A + Fatty acid (Iso-C15:0) <-> AMP + fa3coa,Iso-C15:0 CoA Isopentadecanoyl-CoA + Diphosphate in the cytoplasm. fatty-acid--CoA ligase (ISO15) (EC 6.2.1.3), encoded by g.28311.CDS.899.
- ATP + Coenzyme A + Fatty acid (iso-C16:0) <-> AMP + fa6coa,Iso-C16:0 CoA Isohexadecanoyl-CoA + Diphosphate in the cytoplasm. fatty-acid--CoA ligase (ISO16) (EC 6.2.1.3), encoded by g.28311.CDS.899.
- ATP + Coenzyme A + Fatty acid (Iso-C17:0) <-> AMP + fa11coa, Iso-C17:0 CoA Isoheptadecanoyl-CoA + Diphosphate in the cytoplasm. fatty-acid--CoA ligase (ISO17) (EC 6.2.1.3), encoded by g.28311.CDS.899.
- Acetoacetyl-CoA + proton + Nicotinamide adenine dinucleotide - reduced <-> (S)-3-hydroxybutanoyl-CoA(4-) + Nicotinamide adenine dinucleotide in the cytoplasm. 3-hydroxyacyl-CoA dehydrogenase (acetoacetyl-CoA) (EC 1.1.1.35), no gene assigned.
- Acetyl-ACP + proton + Malonyl-[acyl-carrier protein] -> acyl carrier protein + Acetoacetyl-ACP + Carbon dioxide in the cytoplasm. beta-ketoacyl-ACP synthase (EC 2.3.1.41), encoded by g.28311.CDS.262 and g.28311.CDS.496.
- Acetoacetyl-ACP + proton + Nicotinamide adenine dinucleotide phosphate - reduced <-> (3R)-3-Hydroxyacyl-[acyl-carrier protein] + Nicotinamide adenine dinucleotide phosphate in the cytoplasm. 3-oxoacyl-[acyl-carrier-protein] reductase (n-C4:0) (EC 1.1.1.100), encoded by g.28311.CDS.76 or g.28311.CDS.1924.
- (3R)-3-Hydroxyacyl-[acyl-carrier protein] -> But-2-enoyl-[acyl-carrier protein] + Water in the cytoplasm. 3-hydroxyacyl-[acyl-carrier-protein] dehydratase (n-C4:0) (EC 4.2.1.59), no gene assigned.
- But-2-enoyl-[acyl-carrier protein] + proton + Nicotinamide adenine dinucleotide - reduced -> Butyryl-ACP (n-C4:0ACP) + Nicotinamide adenine dinucleotide in the cytoplasm. enoyl-[acyl-carrier-protein] reductase (NADH) (n-C4:0) (EC 1.3.1.9), no gene assigned.
- Butyryl-ACP (n-C4:0ACP) + proton + Malonyl-[acyl-carrier protein] -> 3-Oxohexanoyl-[acyl-carrier protein] + acyl carrier protein + Carbon dioxide in the cytoplasm. 3-oxoacyl-[acyl-carrier-protein] synthase (n-C6:0) (EC 2.3.1.41), encoded by g.28311.CDS.262 and g.28311.CDS.496.
- 3-Oxohexanoyl-[acyl-carrier protein] + proton + Nicotinamide adenine dinucleotide phosphate - reduced <-> (R)-3-Hydroxyhexanoyl-[acyl-carrier protein] + Nicotinamide adenine dinucleotide phosphate in the cytoplasm. 3-oxoacyl-[acyl-carrier-protein] reductase (n-C6:0) (EC 1.1.1.100), encoded by g.28311.CDS.76 or g.28311.CDS.1924.
- (R)-3-Hydroxyhexanoyl-[acyl-carrier protein] -> Water + trans-Hex-2-enoyl-[acyl-carrier protein] in the cytoplasm. 3-hydroxyacyl-[acyl-carrier-protein] dehydratase (n-C6:0) (EC 4.2.1.59), no gene assigned.
- proton + Nicotinamide adenine dinucleotide - reduced + trans-Hex-2-enoyl-[acyl-carrier protein] -> Hexanoyl-ACP (n-C6:0ACP) + Nicotinamide adenine dinucleotide in the cytoplasm. enoyl-[acyl-carrier-protein] reductase (NADH) (n-C6:0) (EC 1.3.1.9), no gene assigned.
- proton + Hexanoyl-ACP (n-C6:0ACP) + Malonyl-[acyl-carrier protein] -> 3-Oxooctanoyl-[acyl-carrier protein] + acyl carrier protein + Carbon dioxide in the cytoplasm. 3-oxoacyl-[acyl-carrier-protein] synthase (n-C8:0) (EC 2.3.1.41), encoded by g.28311.CDS.262 and g.28311.CDS.496.
- 3-Oxooctanoyl-[acyl-carrier protein] + proton + Nicotinamide adenine dinucleotide phosphate - reduced <-> (R)-3-Hydroxyoctanoyl-[acyl-carrier protein] + Nicotinamide adenine dinucleotide phosphate in the cytoplasm. 3-oxoacyl-[acyl-carrier-protein] reductase (n-C8:0) (EC 1.1.1.100), encoded by g.28311.CDS.76 or g.28311.CDS.1924.
- (R)-3-Hydroxyoctanoyl-[acyl-carrier protein] -> Water + trans-Oct-2-enoyl-[acyl-carrier protein] in the cytoplasm. 3-hydroxyacyl-[acyl-carrier-protein] dehydratase (n-C8:0) (EC 4.2.1.59), no gene assigned.
- proton + Nicotinamide adenine dinucleotide - reduced + trans-Oct-2-enoyl-[acyl-carrier protein] -> Nicotinamide adenine dinucleotide + Octanoyl-ACP (n-C8:0ACP) in the cytoplasm. enoyl-[acyl-carrier-protein] reductase (NADH) (n-C8:0) (EC 1.3.1.9), no gene assigned.
- proton + Malonyl-[acyl-carrier protein] + Octanoyl-ACP (n-C8:0ACP) -> 3-Oxodecanoyl-[acyl-carrier protein] + acyl carrier protein + Carbon dioxide in the cytoplasm. 3-oxoacyl-[acyl-carrier-protein] synthase (n-C10:0) (EC 2.3.1.41), encoded by g.28311.CDS.262 and g.28311.CDS.496.
- 3-Oxodecanoyl-[acyl-carrier protein] + proton + Nicotinamide adenine dinucleotide phosphate - reduced <-> (R)-3-Hydroxydecanoyl-[acyl-carrier protein] + Nicotinamide adenine dinucleotide phosphate in the cytoplasm. 3-oxoacyl-[acyl-carrier-protein] reductase (n-C10:0) (EC 1.1.1.100), encoded by g.28311.CDS.76 or g.28311.CDS.1924.
- (R)-3-Hydroxydecanoyl-[acyl-carrier protein] -> Water + trans-Dec-2-enoyl-[acyl-carrier protein] in the cytoplasm. 3-hydroxyacyl-[acyl-carrier-protein] dehydratase (n-C10:0) (EC 4.2.1.59), no gene assigned.
- proton + Nicotinamide adenine dinucleotide - reduced + trans-Dec-2-enoyl-[acyl-carrier protein] -> Decanoyl-ACP (n-C10:0ACP) + Nicotinamide adenine dinucleotide in the cytoplasm. enoyl-[acyl-carrier-protein] reductase (NADH) (n-C10:0) (EC 1.3.1.9), no gene assigned.
- Decanoyl-ACP (n-C10:0ACP) + proton + Malonyl-[acyl-carrier protein] -> 3-Oxododecanoyl-[acyl-carrier protein] + acyl carrier protein + Carbon dioxide in the cytoplasm. 3-oxoacyl-[acyl-carrier-protein] synthase (n-C12:0) (EC 2.3.1.41), encoded by g.28311.CDS.262 and g.28311.CDS.496.
- 3-Oxododecanoyl-[acyl-carrier protein] + proton + Nicotinamide adenine dinucleotide phosphate - reduced <-> (R)-3-Hydroxydodecanoyl-[acyl-carrier protein] + Nicotinamide adenine dinucleotide phosphate in the cytoplasm. 3-oxoacyl-[acyl-carrier-protein] reductase (n-C12:0) (EC 1.1.1.100), encoded by g.28311.CDS.76 or g.28311.CDS.1924.
- (R)-3-Hydroxydodecanoyl-[acyl-carrier protein] -> Water + trans-Dodec-2-enoyl-[acyl-carrier protein] in the cytoplasm. 3-hydroxyacyl-[acyl-carrier-protein] dehydratase (n-C12:0) (EC 4.2.1.59), no gene assigned.
- proton + Nicotinamide adenine dinucleotide - reduced + trans-Dodec-2-enoyl-[acyl-carrier protein] -> Dodecanoyl-ACP (n-C12:0ACP) + Nicotinamide adenine dinucleotide in the cytoplasm. enoyl-[acyl-carrier-protein] reductase (NADH) (n-C12:0) (EC 1.3.1.9), no gene assigned.

Subsystem: Fatty acid synthesis